Pathway: Folate transport and metabolism - Owariibacterium komagatae
KEGG pathway oko04981
Organism: Owariibacterium komagatae (Prokaryotes > Bacteria > Clostridia > Owariibacterium)
The steps and any description are KEGG's general ones. This genome's genes are matched to them by orthology.
Only part of this genome's gene assignments is listed here.
Class: Organismal Systems > Digestive system

[Genes]
folA (Ruko_17510): dihydrofolate reductase [K00287; EC 1.5.1.3]
Ruko_17520: thymidylate synthase [K00560; EC 2.1.1.45]
glyA (Ruko_10310): glycine hydroxymethyltransferase [K00600; EC 2.1.2.1]
